Organism: Fragaria vesca
Source: PlantRegMap
Method: promoter scan with the factor's binding motif, no further support

Genes with the motif in their promoter (344):
gene00137-v1.0-hybrid, gene00256-v1.0-hybrid, gene00272-v1.0-hybrid, gene00624-v1.0-hybrid, gene00900-v1.0-hybrid, gene01537-v1.0-hybrid, gene01733-v1.0-hybrid, gene01748-v1.0-hybrid, gene01755-v1.0-hybrid, gene01850-v1.0-hybrid, gene01859-v1.0-hybrid, gene01958-v1.0-hybrid, gene02031-v1.0-hybrid, gene02032-v1.0-hybrid, gene02112-v1.0-hybrid, gene02194-v1.0-hybrid, gene02301-v1.0-hybrid, gene02443-v1.0-hybrid, gene02564-v1.0-hybrid, gene02603-v1.0-hybrid, gene03075-v1.0-hybrid, gene03076-v1.0-hybrid, gene03122-v1.0-hybrid, gene03157-v1.0-hybrid, gene03164-v1.0-hybrid,
gene03211-v1.0-hybrid, gene03455-v1.0-hybrid, gene03591-v1.0-hybrid, gene03622-v1.0-hybrid, gene03625-v1.0-hybrid, gene03647-v1.0-hybrid, gene03731-v1.0-hybrid, gene03786-v1.0-hybrid, gene03852-v1.0-hybrid, gene03859-v1.0-hybrid, gene04298-v1.0-hybrid, gene04800-v1.0-hybrid, gene04830-v1.0-hybrid, gene04965-v1.0-hybrid, gene05230-v1.0-hybrid, gene05297-v1.0-hybrid, gene05301-v1.0-hybrid, gene05358-v1.0-hybrid, gene05429-v1.0-hybrid, gene05432-v1.0-hybrid, gene05563-v1.0-hybrid, gene05564-v1.0-hybrid, gene05602-v1.0-hybrid, gene05611-v1.0-hybrid, gene05896-v1.0-hybrid,
gene06393-v1.0-hybrid, gene06720-v1.0-hybrid, gene06917-v1.0-hybrid, gene06919-v1.0-hybrid, gene07328-v1.0-hybrid, gene07329-v1.0-hybrid, gene07736-v1.0-hybrid, gene07753-v1.0-hybrid, gene07777-v1.0-hybrid, gene07899-v1.0-hybrid, gene07939-v1.0-hybrid, gene08006-v1.0-hybrid, gene08228-v1.0-hybrid, gene08304-v1.0-hybrid, gene08328-v1.0-hybrid, gene08404-v1.0-hybrid, gene08584-v1.0-hybrid, gene08607-v1.0-hybrid, gene08616-v1.0-hybrid, gene08766-v1.0-hybrid, gene09036-v1.0-hybrid, gene09072-v1.0-hybrid, gene09197-v1.0-hybrid, gene09271-v1.0-hybrid, gene09395-v1.0-hybrid,
gene09413-v1.0-hybrid, gene09494-v1.0-hybrid, gene09592-v1.0-hybrid, gene09692-v1.0-hybrid, gene09696-v1.0-hybrid, gene09863-v1.0-hybrid, gene09873-v1.0-hybrid, gene09944-v1.0-hybrid, gene09945-v1.0-hybrid, gene09994-v1.0-hybrid, gene09995-v1.0-hybrid, gene10036-v1.0-hybrid, gene10044-v1.0-hybrid, gene10148-v1.0-hybrid, gene10186-v1.0-hybrid, gene10300-v1.0-hybrid, gene10301-v1.0-hybrid, gene10306-v1.0-hybrid, gene10367-v1.0-hybrid, gene10391-v1.0-hybrid, gene10400-v1.0-hybrid, gene10424-v1.0-hybrid, gene10517-v1.0-hybrid, gene10565-v1.0-hybrid, gene10666-v1.0-hybrid,
gene10847-v1.0-hybrid, gene10997-v1.0-hybrid, gene11299-v1.0-hybrid, gene11300-v1.0-hybrid, gene11303-v1.0-hybrid, gene11348-v1.0-hybrid, gene11445-v1.0-hybrid, gene11639-v1.0-hybrid, gene11741-v1.0-hybrid, gene11766-v1.0-hybrid, gene11767-v1.0-hybrid, gene11787-v1.0-hybrid, gene11796-v1.0-hybrid, gene11936-v1.0-hybrid, gene12018-v1.0-hybrid, gene12133-v1.0-hybrid, gene12157-v1.0-hybrid, gene12168-v1.0-hybrid, gene12445-v1.0-hybrid, gene12882-v1.0-hybrid, gene12955-v1.0-hybrid, gene12977-v1.0-hybrid, gene13033-v1.0-hybrid, gene13059-v1.0-hybrid, gene13277-v1.0-hybrid,
gene13408-v1.0-hybrid, gene13410-v1.0-hybrid, gene13461-v1.0-hybrid, gene13616-v1.0-hybrid, gene13650-v1.0-hybrid, gene13669-v1.0-hybrid, gene13783-v1.0-hybrid, gene13937-v1.0-hybrid, gene13938-v1.0-hybrid, gene13984-v1.0-hybrid, gene14091-v1.0-hybrid, gene14093-v1.0-hybrid, gene14176-v1.0-hybrid, gene14242-v1.0-hybrid, gene14333-v1.0-hybrid, gene14559-v1.0-hybrid, gene14606-v1.0-hybrid, gene14677-v1.0-hybrid, gene14690-v1.0-hybrid, gene14796-v1.0-hybrid, gene14797-v1.0-hybrid, gene14995-v1.0-hybrid, gene15400-v1.0-hybrid, gene15434-v1.0-hybrid, gene15457-v1.0-hybrid,
gene15491-v1.0-hybrid, gene15701-v1.0-hybrid, gene15713-v1.0-hybrid, gene15827-v1.0-hybrid, gene15917-v1.0-hybrid, gene16203-v1.0-hybrid, gene16212-v1.0-hybrid, gene16222-v1.0-hybrid, gene16342-v1.0-hybrid, gene16484-v1.0-hybrid, gene16816-v1.0-hybrid, gene16879-v1.0-hybrid, gene16886-v1.0-hybrid, gene17060-v1.0-hybrid, gene17065-v1.0-hybrid, gene17088-v1.0-hybrid, gene17316-v1.0-hybrid, gene17551-v1.0-hybrid, gene17590-v1.0-hybrid, gene17603-v1.0-hybrid, gene17666-v1.0-hybrid, gene17692-v1.0-hybrid, gene17739-v1.0-hybrid, gene17856-v1.0-hybrid, gene17972-v1.0-hybrid,
gene17996-v1.0-hybrid, gene18011-v1.0-hybrid, gene18057-v1.0-hybrid, gene18079-v1.0-hybrid, gene18130-v1.0-hybrid, gene18159-v1.0-hybrid, gene18210-v1.0-hybrid, gene18309-v1.0-hybrid, gene18317-v1.0-hybrid, gene18705-v1.0-hybrid, gene18720-v1.0-hybrid, gene18750-v1.0-hybrid, gene18772-v1.0-hybrid, gene18872-v1.0-hybrid, gene18877-v1.0-hybrid, gene18932-v1.0-hybrid, gene18933-v1.0-hybrid, gene19061-v1.0-hybrid, gene19073-v1.0-hybrid, gene19074-v1.0-hybrid, gene19184-v1.0-hybrid, gene19210-v1.0-hybrid, gene19429-v1.0-hybrid, gene19454-v1.0-hybrid, gene20063-v1.0-hybrid,
gene20132-v1.0-hybrid, gene20133-v1.0-hybrid, gene20142-v1.0-hybrid, gene20186-v1.0-hybrid, gene20316-v1.0-hybrid, gene20636-v1.0-hybrid, gene20640-v1.0-hybrid, gene20671-v1.0-hybrid, gene20675-v1.0-hybrid, gene20683-v1.0-hybrid, gene20742-v1.0-hybrid, gene20744-v1.0-hybrid, gene20909-v1.0-hybrid, gene20931-v1.0-hybrid, gene21091-v1.0-hybrid, gene21178-v1.0-hybrid, gene21272-v1.0-hybrid, gene21274-v1.0-hybrid, gene21473-v1.0-hybrid, gene21701-v1.0-hybrid, gene21716-v1.0-hybrid, gene21771-v1.0-hybrid, gene21872-v1.0-hybrid, gene21943-v1.0-hybrid, gene22255-v1.0-hybrid,
gene22407-v1.0-hybrid, gene22570-v1.0-hybrid, gene22856-v1.0-hybrid, gene22890-v1.0-hybrid, gene22952-v1.0-hybrid, gene22956-v1.0-hybrid, gene23548-v1.0-hybrid, gene23576-v1.0-hybrid, gene23883-v1.0-hybrid, gene23938-v1.0-hybrid, gene24019-v1.0-hybrid, gene24123-v1.0-hybrid, gene24145-v1.0-hybrid, gene24163-v1.0-hybrid, gene24200-v1.0-hybrid, gene24221-v1.0-hybrid, gene24225-v1.0-hybrid, gene24360-v1.0-hybrid, gene24927-v1.0-hybrid, gene25121-v1.0-hybrid, gene25328-v1.0-hybrid, gene25332-v1.0-hybrid, gene25333-v1.0-hybrid, gene25373-v1.0-hybrid, gene25507-v1.0-hybrid,
gene25672-v1.0-hybrid, gene25706-v1.0-hybrid, gene25794-v1.0-hybrid, gene25943-v1.0-hybrid, gene26067-v1.0-hybrid, gene26080-v1.0-hybrid, gene26502-v1.0-hybrid, gene26612-v1.0-hybrid, gene26659-v1.0-hybrid, gene26660-v1.0-hybrid, gene26671-v1.0-hybrid, gene26769-v1.0-hybrid, gene26868-v1.0-hybrid, gene26908-v1.0-hybrid, gene26909-v1.0-hybrid, gene26910-v1.0-hybrid, gene27240-v1.0-hybrid, gene27241-v1.0-hybrid, gene27342-v1.0-hybrid, gene27346-v1.0-hybrid, gene27510-v1.0-hybrid, gene27644-v1.0-hybrid, gene27983-v1.0-hybrid, gene28029-v1.0-hybrid, gene28285-v1.0-hybrid,
gene28416-v1.0-hybrid, gene28593-v1.0-hybrid, gene28798-v1.0-hybrid, gene28800-v1.0-hybrid, gene29000-v1.0-hybrid, gene29033-v1.0-hybrid, gene29154-v1.0-hybrid, gene29155-v1.0-hybrid, gene29463-v1.0-hybrid, gene29611-v1.0-hybrid, gene29613-v1.0-hybrid, gene29695-v1.0-hybrid, gene29760-v1.0-hybrid, gene29761-v1.0-hybrid, gene30360-v1.0-hybrid, gene30507-v1.0-hybrid, gene30992-v1.0-hybrid, gene31068-v1.0-hybrid, gene31132-v1.0-hybrid, gene31156-v1.0-hybrid, gene31287-v1.0-hybrid, gene31308-v1.0-hybrid, gene31353-v1.0-hybrid, gene31511-v1.0-hybrid, gene31531-v1.0-hybrid,
gene31701-v1.0-hybrid, gene31712-v1.0-hybrid, gene31740-v1.0-hybrid, gene31927-v1.0-hybrid, gene31928-v1.0-hybrid, gene31932-v1.0-hybrid, gene32147-v1.0-hybrid, gene32182-v1.0-hybrid, gene32304-v1.0-hybrid, gene32318-v1.0-hybrid, gene32382-v1.0-hybrid, gene32547-v1.0-hybrid, gene33814-v1.0-hybrid, gene33833-v1.0-hybrid, gene33869-v1.0-hybrid, gene33924-v1.0-hybrid, gene33937-v1.0-hybrid, gene33981-v1.0-hybrid, gene33994-v1.0-hybrid, gene34007-v1.0-hybrid, gene34157-v1.0-hybrid, gene34309-v1.0-hybrid, gene34333-v1.0-hybrid, gene34336-v1.0-hybrid, gene34488-v1.0-hybrid,
gene34517-v1.0-hybrid, gene34528-v1.0-hybrid, gene34626-v1.0-hybrid, gene34672-v1.0-hybrid, gene34705-v1.0-hybrid, gene34707-v1.0-hybrid, gene34732-v1.0-hybrid, gene34766-v1.0-hybrid, gene34768-v1.0-hybrid, gene34792-v1.0-hybrid, gene34814-v1.0-hybrid, gene34878-v1.0-hybrid, gene34918-v1.0-hybrid, gene34968-v1.0-hybrid, gene34984-v1.0-hybrid, gene35060-v1.0-hybrid, gene35174-v1.0-hybrid, gene35182-v1.0-hybrid, gene35207-v1.0-hybrid

Regulon: gene11419-v1.0-hybrid targets
